Cellular respiration > glycolysis
Davidia involucrata, MapMan bin assignment (PLAZA 5.0)

Identifier: 2.1
Parent bin: Cellular respiration
Child terms with annotated genes: Cellular respiration > glycolysis > cytosolic glycolysis (27); Cellular respiration > glycolysis > methylglyoxal degradation (11)

Cellular respiration > glycolysis > cytosolic glycolysis (27):
Dinv03042 Dinv06597 Dinv10368 Dinv11103 Dinv11942 Dinv13489 Dinv13942 Dinv17008 Dinv17661 Dinv19588 Dinv20110 Dinv21249 Dinv22907 Dinv23340 Dinv23399 Dinv27942 Dinv33380 Dinv36708 Dinv38914 Dinv39742 Dinv40247 Dinv41393 Dinv42482 Dinv42875 Dinv42957
Dinv43142 Dinv43225

Cellular respiration > glycolysis > methylglyoxal degradation (11):
- Dinv05082
- Dinv11906
- Dinv13901
- Dinv14252
- Dinv19091
- Dinv20058
- Dinv22253
- Dinv34509
- Dinv34726
- Dinv41646
- Dinv44157
